Organism: Cucumis sativus
Source: MapMan bin assignment (MapMan store resource 536)

Genes assigned to this bin (6):
csav3_2g012230 csav3_3g002150 csav3_3g004100 csav3_3g011520 csav3_6g005730 csav3_7g003840

MapMan bin: Carbohydrate metabolism > starch metabolism > degradation > hydrolysis and phosphorolysis > amylase activities > beta amylase
Identifier: 3.2.3.3.1.2
Parent bin: Carbohydrate metabolism > starch metabolism > degradation > hydrolysis and phosphorolysis > amylase activities
